Cholesterol metabolism in Canis lupus dingo

Class: Steroid metabolism. Proteins placed by automatic annotation (unreviewed entries).

Member: galactosylceramidase (EC 3.2.1.46); glucosylceramidase (EC 3.2.1.45). Genes: GBA1 (A0A8C0K241)
  a beta-D-galactosyl-(1<->1')-N-acylsphing-4-enine + H2O = D-galactose + an N-acylsphing-4-enine [RHEA:14297]
  cholesteryl 3-beta-D-glucoside + H2O = cholesterol + D-glucose [RHEA:11956]
  a beta-D-galactosyl-(1<->1')-N-acylsphing-4-enine + cholesterol = cholesteryl 3-beta-D-galactoside + an N-acylsphing-4-enine [RHEA:70235]
  1-(beta-D-galactosyl)-N-dodecanoylsphing-4-enine + cholesterol = cholesteryl 3-beta-D-galactoside + N-dodecanoylsphing-4-enine [RHEA:70255]
  beta-D-glucosyl-N-(9Z-octadecenoyl)-sphing-4E-enine + cholesterol = N-(9Z-octadecenoyl)-sphing-4-enine + cholesteryl 3-beta-D-glucoside [RHEA:58324]
  a beta-D-glucosyl-(1<->1')-N-acylsphing-4-enine + H2O = an N-acylsphing-4-enine + D-glucose [RHEA:13269]
  a beta-D-glucosyl-(1<->1')-N-acylsphing-4-enine + cholesterol = cholesteryl 3-beta-D-glucoside + an N-acylsphing-4-enine [RHEA:58264]
  beta-D-glucosyl-N-octanoylsphing-4E-enine + cholesterol = N-octanoylsphing-4-enine + cholesteryl 3-beta-D-glucoside [RHEA:70303]
  beta-D-glucosyl-(1<->1')-N-(15Z-tetracosenoyl)-sphing-4-enine + cholesterol = N-(15Z-tetracosenoyl)-sphing-4-enine + cholesteryl 3-beta-D-glucoside [RHEA:70315]
  a beta-D-xylosyl-(1<->1')-N-acylsphing-4-enine + cholesterol = cholesteryl 3-beta-D-xyloside + an N-acylsphing-4-enine [RHEA:70239]
  beta-D-xylosyl-(1<->1')-N-(9Z-octadecenoyl)-sphing-4-enine + cholesterol = cholesteryl 3-beta-D-xyloside + N-(9Z-octadecenoyl)-sphing-4-enine [RHEA:70251]
  beta-D-glucosyl-N-dodecanoylsphing-4-enine + cholesterol = N-dodecanoylsphing-4-enine + cholesteryl 3-beta-D-glucoside [RHEA:70307]
  beta-D-glucosyl-(1<->1)-N-octadecanoylsphing-4-enine + cholesterol = cholesteryl 3-beta-D-glucoside + N-octadecanoylsphing-4-enine [RHEA:70311]
Member: ferredoxin--NAD(P)(+) reductase (naphthalene dioxygenase ferredoxin-specific) (EC 1.18.1.7); ferredoxin--NADP(+) reductase (EC 1.18.1.2); adrenodoxin-NADP(+) reductase (EC 1.18.1.6). Genes: FDXR (A0A8C0R5K7)
  2 reduced [2Fe-2S]-[ferredoxin] + NADP(+) + H(+) = 2 oxidized [2Fe-2S]-[ferredoxin] + NADPH [RHEA:20125]
  2 reduced [adrenodoxin] + NADP(+) + H(+) = 2 oxidized [adrenodoxin] + NADPH [RHEA:42312]
Member: cholesterol monooxygenase (side-chain-cleaving) (EC 1.14.15.6). Genes: LOC112675603 (A0A8C0JU85)
  6 reduced [adrenodoxin] + cholesterol + 3 O2 + 6 H(+) = 4-methylpentanal + pregnenolone + 6 oxidized [adrenodoxin] + 4 H2O [RHEA:35739]
  (20R,22R)-20,22-dihydroxycholesterol + 2 reduced [adrenodoxin] + O2 + 2 H(+) = 4-methylpentanal + pregnenolone + 2 oxidized [adrenodoxin] + 2 H2O [RHEA:34343]
  2 reduced [adrenodoxin] + cholesterol + O2 + 2 H(+) = (22R)-hydroxycholesterol + 2 oxidized [adrenodoxin] + H2O [RHEA:34335]
Member. Genes: STAR (A0A8C0JJY8)
  cholesterol(in) = cholesterol(out) [RHEA:39747]
Member: galactosylceramidase (EC 3.2.1.46); glucosylceramidase (EC 3.2.1.45). Genes: GBA1 (A0A8C0K2R7)
  a beta-D-glucosyl-(1<->1')-N-acylsphing-4-enine + cholesterol = cholesteryl 3-beta-D-glucoside + an N-acylsphing-4-enine [RHEA:58264]
  a beta-D-galactosyl-(1<->1')-N-acylsphing-4-enine + H2O = D-galactose + an N-acylsphing-4-enine [RHEA:14297]
  cholesteryl 3-beta-D-glucoside + H2O = cholesterol + D-glucose [RHEA:11956]
  beta-D-glucosyl-N-(9Z-octadecenoyl)-sphing-4E-enine + cholesterol = N-(9Z-octadecenoyl)-sphing-4-enine + cholesteryl 3-beta-D-glucoside [RHEA:58324]
  1-(beta-D-galactosyl)-N-dodecanoylsphing-4-enine + cholesterol = cholesteryl 3-beta-D-galactoside + N-dodecanoylsphing-4-enine [RHEA:70255]
  a beta-D-glucosyl-(1<->1')-N-acylsphing-4-enine + H2O = an N-acylsphing-4-enine + D-glucose [RHEA:13269]
  a beta-D-galactosyl-(1<->1')-N-acylsphing-4-enine + cholesterol = cholesteryl 3-beta-D-galactoside + an N-acylsphing-4-enine [RHEA:70235]
  a beta-D-xylosyl-(1<->1')-N-acylsphing-4-enine + cholesterol = cholesteryl 3-beta-D-xyloside + an N-acylsphing-4-enine [RHEA:70239]
  beta-D-glucosyl-N-octanoylsphing-4E-enine + cholesterol = N-octanoylsphing-4-enine + cholesteryl 3-beta-D-glucoside [RHEA:70303]
  beta-D-glucosyl-(1<->1')-N-(15Z-tetracosenoyl)-sphing-4-enine + cholesterol = N-(15Z-tetracosenoyl)-sphing-4-enine + cholesteryl 3-beta-D-glucoside [RHEA:70315]
  beta-D-glucosyl-(1<->1)-N-octadecanoylsphing-4-enine + cholesterol = cholesteryl 3-beta-D-glucoside + N-octadecanoylsphing-4-enine [RHEA:70311]
  beta-D-glucosyl-N-dodecanoylsphing-4-enine + cholesterol = N-dodecanoylsphing-4-enine + cholesteryl 3-beta-D-glucoside [RHEA:70307]
  beta-D-xylosyl-(1<->1')-N-(9Z-octadecenoyl)-sphing-4-enine + cholesterol = cholesteryl 3-beta-D-xyloside + N-(9Z-octadecenoyl)-sphing-4-enine [RHEA:70251]
Member: galactosylceramidase (EC 3.2.1.46); glucosylceramidase (EC 3.2.1.45). Genes: GBA1 (A0A8C0K368)
  beta-D-glucosyl-N-(9Z-octadecenoyl)-sphing-4E-enine + cholesterol = N-(9Z-octadecenoyl)-sphing-4-enine + cholesteryl 3-beta-D-glucoside [RHEA:58324]
  a beta-D-galactosyl-(1<->1')-N-acylsphing-4-enine + cholesterol = cholesteryl 3-beta-D-galactoside + an N-acylsphing-4-enine [RHEA:70235]
  1-(beta-D-galactosyl)-N-dodecanoylsphing-4-enine + cholesterol = cholesteryl 3-beta-D-galactoside + N-dodecanoylsphing-4-enine [RHEA:70255]
  a beta-D-galactosyl-(1<->1')-N-acylsphing-4-enine + H2O = D-galactose + an N-acylsphing-4-enine [RHEA:14297]
  a beta-D-glucosyl-(1<->1')-N-acylsphing-4-enine + cholesterol = cholesteryl 3-beta-D-glucoside + an N-acylsphing-4-enine [RHEA:58264]
  a beta-D-glucosyl-(1<->1')-N-acylsphing-4-enine + H2O = an N-acylsphing-4-enine + D-glucose [RHEA:13269]
  cholesteryl 3-beta-D-glucoside + H2O = cholesterol + D-glucose [RHEA:11956]
  beta-D-glucosyl-(1<->1)-N-octadecanoylsphing-4-enine + cholesterol = cholesteryl 3-beta-D-glucoside + N-octadecanoylsphing-4-enine [RHEA:70311]
  beta-D-xylosyl-(1<->1')-N-(9Z-octadecenoyl)-sphing-4-enine + cholesterol = cholesteryl 3-beta-D-xyloside + N-(9Z-octadecenoyl)-sphing-4-enine [RHEA:70251]
  a beta-D-xylosyl-(1<->1')-N-acylsphing-4-enine + cholesterol = cholesteryl 3-beta-D-xyloside + an N-acylsphing-4-enine [RHEA:70239]
  beta-D-glucosyl-N-dodecanoylsphing-4-enine + cholesterol = N-dodecanoylsphing-4-enine + cholesteryl 3-beta-D-glucoside [RHEA:70307]
  beta-D-glucosyl-N-octanoylsphing-4E-enine + cholesterol = N-octanoylsphing-4-enine + cholesteryl 3-beta-D-glucoside [RHEA:70303]
  beta-D-glucosyl-(1<->1')-N-(15Z-tetracosenoyl)-sphing-4-enine + cholesterol = N-(15Z-tetracosenoyl)-sphing-4-enine + cholesteryl 3-beta-D-glucoside [RHEA:70315]
Member: galactosylceramidase (EC 3.2.1.46); glucosylceramidase (EC 3.2.1.45). Genes: GBA1 (A0A8C0K2X9)
  beta-D-glucosyl-N-(9Z-octadecenoyl)-sphing-4E-enine + cholesterol = N-(9Z-octadecenoyl)-sphing-4-enine + cholesteryl 3-beta-D-glucoside [RHEA:58324]
  1-(beta-D-galactosyl)-N-dodecanoylsphing-4-enine + cholesterol = cholesteryl 3-beta-D-galactoside + N-dodecanoylsphing-4-enine [RHEA:70255]
  a beta-D-glucosyl-(1<->1')-N-acylsphing-4-enine + cholesterol = cholesteryl 3-beta-D-glucoside + an N-acylsphing-4-enine [RHEA:58264]
  a beta-D-galactosyl-(1<->1')-N-acylsphing-4-enine + H2O = D-galactose + an N-acylsphing-4-enine [RHEA:14297]
  a beta-D-galactosyl-(1<->1')-N-acylsphing-4-enine + cholesterol = cholesteryl 3-beta-D-galactoside + an N-acylsphing-4-enine [RHEA:70235]
  cholesteryl 3-beta-D-glucoside + H2O = cholesterol + D-glucose [RHEA:11956]
  a beta-D-glucosyl-(1<->1')-N-acylsphing-4-enine + H2O = an N-acylsphing-4-enine + D-glucose [RHEA:13269]
  beta-D-glucosyl-(1<->1)-N-octadecanoylsphing-4-enine + cholesterol = cholesteryl 3-beta-D-glucoside + N-octadecanoylsphing-4-enine [RHEA:70311]
  beta-D-glucosyl-N-dodecanoylsphing-4-enine + cholesterol = N-dodecanoylsphing-4-enine + cholesteryl 3-beta-D-glucoside [RHEA:70307]
  beta-D-xylosyl-(1<->1')-N-(9Z-octadecenoyl)-sphing-4-enine + cholesterol = cholesteryl 3-beta-D-xyloside + N-(9Z-octadecenoyl)-sphing-4-enine [RHEA:70251]
  beta-D-glucosyl-N-octanoylsphing-4E-enine + cholesterol = N-octanoylsphing-4-enine + cholesteryl 3-beta-D-glucoside [RHEA:70303]
  beta-D-glucosyl-(1<->1')-N-(15Z-tetracosenoyl)-sphing-4-enine + cholesterol = N-(15Z-tetracosenoyl)-sphing-4-enine + cholesteryl 3-beta-D-glucoside [RHEA:70315]
  a beta-D-xylosyl-(1<->1')-N-acylsphing-4-enine + cholesterol = cholesteryl 3-beta-D-xyloside + an N-acylsphing-4-enine [RHEA:70239]
